Cellular respiration > oxidative phosphorylation > cytochrome c reductase complex > component QCR7
Tarenaya hassleriana, MapMan bin assignment (PLAZA 5.0)

Identifier: 2.4.3.6
Parent bin: Cellular respiration > oxidative phosphorylation > cytochrome c reductase complex

Genes assigned to this bin (2):
- THA.LOC104803827
- THA.LOC104803828
